Organism: Oryza meridionalis
Source: PlantRegMap
Method: promoter scan with the factor's binding motif, no further support

Genes with the motif in their promoter (186):
OMERI08G01520, OMERI03G22940, OMERI05G10710, OMERI09G07070, OMERI02G26830, OMERI07G04680, OMERI11G19050, OMERI10G06550, OMERI01G28910, OMERI01G38060, OMERI03G29820, OMERI05G19560, OMERI05G04870, OMERI11G12240, OMERI10G10110, OMERI03G34520, OMERI02G14890, OMERI01G11940, OMERI10G12130, OMERI06G04800, OMERI03G23780, OMERI04G12300, OMERI02G35530, OMERI10G09420, NCRNA_79,
OMERI09G05260, OMERI11G17060, NCRNA_633, OMERI03G07930, NCRNA_6729, OMERI01G10980, OMERI02G16070, OMERI05G16230, OMERI02G24480, OMERI08G02270, OMERI02G06860, OMERI12G08910, OMERI09G15010, OMERI04G04840, OMERI06G11980, OMERI06G03680, OMERI04G18360, OMERI04G24920, OMERI07G23300, OMERI05G15310, OMERI06G18290, OMERI11G08990, OMERI03G17820, OMERI01G14830, OMERI09G14480,
OMERI03G37080, OMERI03G23990, OMERI11G14980, OMERI01G07040, OMERI02G33310, TRNA_169, OMERI04G02430, OMERI02G05220, OMERI01G38420, OMERI04G24410, OMERI02G09030, OMERI01G25760, OMERI03G15880, OMERI07G08290, TRNA_95, NCRNA_1366, OMERI05G22940, OMERI07G22210, NCRNA_6991, OMERI01G05220, OMERI06G01330, OMERI01G41930, OMERI04G05610, OMERI03G31150, OMERI09G06540,
OMERI01G30930, OMERI02G33800, OMERI04G02440, OMERI04G08060, OMERI10G12270, OMERI08G13070, OMERI03G16660, OMERI04G04000, OMERI03G17920, OMERI12G02930, OMERI06G18280, OMERI06G23370, OMERI10G07430, OMERI06G04230, OMERI02G19690, OMERI03G16250, OMERI10G03940, OMERI08G14900, OMERI09G06490, OMERI01G18280, OMERI04G23170, NCRNA_2084, OMERI02G26330, NCRNA_195, OMERI05G17670,
OMERI10G07200, OMERI02G13870, OMERI09G04990, OMERI11G07470, OMERI01G03580, OMERI03G23640, OMERI08G11970, OMERI07G17690, OMERI11G14100, OMERI09G05940, OMERI07G09020, OMERI07G17430, OMERI09G06910, OMERI10G13780, TRNA_90, OMERI06G25350, OMERI05G22930, OMERI06G03480, OMERI02G32730, OMERI02G21980, NCRNA_546, OMERI02G23120, OMERI07G14350, OMERI11G05480, OMERI08G02280,
OMERI03G36750, TRNA_473, OMERI10G15150, OMERI07G13270, OMERI03G25240, OMERI11G17730, OMERI08G00730, OMERI01G03600, NCRNA_792, OMERI01G03630, OMERI06G25360, OMERI03G21830, TRNA_360, OMERI01G23630, OMERI03G35260, OMERI01G13980, OMERI03G23650, OMERI08G04030, OMERI06G15300, TRNA_487, OMERI02G36200, OMERI07G16150, OMERI02G35510, OMERI03G38410, OMERI07G03760,
OMERI09G08840, OMERI01G34040, OMERI11G03370, OMERI08G01720, OMERI01G09030, OMERI01G03620, OMERI03G36650, OMERI02G04440, OMERI12G06170, OMERI02G33810, OMERI02G25990, OMERI03G00640, OMERI05G15320, OMERI11G18240, OMERI02G08060, OMERI10G01360, OMERI10G06690, OMERI06G02790, OMERI06G08130, OMERI11G12990, OMERI06G11820, OMERI07G13380, OMERI01G37510, OMERI04G14900, OMERI02G24700,
OMERI05G03200, OMERI05G07850, OMERI06G24930, OMERI10G12660, OMERI10G08440, OMERI08G17620, OMERI02G12340, NCRNA_701, NCRNA_119, OMERI03G12620, OMERI05G01540

Regulon: OMERI03G14250 targets
